Organism: Rhizobacter gummiphilus. Proteins placed by automatic annotation (unreviewed entries).

Sub-pathway: UDP-N-acetyl-alpha-D-glucosamine from N-acetyl-alpha-D-glucosamine 1-phosphate
Step 1 of 1: UDP-N-acetylglucosamine diphosphorylase (EC 2.7.7.23); glucosamine-1-phosphate N-acetyltransferase (EC 2.3.1.157). Genes: glmU (A4W93_02920, A0A1W6L3Y6)
  N-acetyl-alpha-D-glucosamine 1-phosphate + UTP + H(+) = UDP-N-acetyl-alpha-D-glucosamine + diphosphate [RHEA:13509]
  alpha-D-glucosamine 1-phosphate + acetyl-CoA = N-acetyl-alpha-D-glucosamine 1-phosphate + CoA + H(+) [RHEA:13725]

Pathway: UDP-N-acetyl-alpha-D-glucosamine biosynthesis (nucleotide-sugar biosynthesis) in Rhizobacter gummiphilus.
